L-serine biosynthesis in Pseudoponticoccus marisrubri

Class: Amino-acid biosynthesis. Proteins placed by automatic annotation (unreviewed entries).

Sub-pathway: L-serine from 3-phospho-D-glycerate
Step 1 of 3: phosphoglycerate dehydrogenase (EC 1.1.1.95). Genes: AVJ23_17675 (A0A0W7WG17)
  (2R)-3-phosphoglycerate + NAD(+) = 3-phosphooxypyruvate + NADH + H(+) [RHEA:12641]
Step 2 of 3: phosphoserine transaminase (EC 2.6.1.52). Genes: AVJ23_17680 (A0A0W7WFR7)
  O-phospho-L-serine + 2-oxoglutarate = 3-phosphooxypyruvate + L-glutamate [RHEA:14329]
Step 3 of 3: phosphoserine phosphatase (EC 3.1.3.3). Genes: AVJ23_17790 (A0A0W7WG07)
  O-phospho-D-serine + H2O = D-serine + phosphate [RHEA:24873]
  O-phospho-L-serine + H2O = L-serine + phosphate [RHEA:21208]
